MapMan bin: Protein biosynthesis > organelle machinery > plastidial ribosome > small ribosomal subunit proteome > component psPSRP4
Species: Cenchrus purpureus
Database: MapMan bin assignment (PLAZA 5.0)
Identifier: 17.7.2.2.24
Parent bin: Protein biosynthesis > organelle machinery > plastidial ribosome > small ribosomal subunit proteome

Genes assigned to this bin (1):
- GWHGAORA056979
